Organism: Carnobacterium maltaromaticum LMA28. Proteins placed by automatic annotation (unreviewed entries).

Sub-pathway: CoA from (R)-pantothenate
Step 1 of 5: pantothenate kinase (EC 2.7.1.33). Genes: coaA (BN424_2924, K8E6A3)
  (R)-pantothenate + ATP = (R)-4'-phosphopantothenate + ADP + H(+) [RHEA:16373]
Step 3 of 5: phosphopantothenoylcysteine decarboxylase (EC 4.1.1.36); phosphopantothenate--cysteine ligase (CTP) (EC 6.3.2.5). Genes: coaBC (BN424_1455, K8EQU8)
  N-[(R)-4-phosphopantothenoyl]-L-cysteine + H(+) = (R)-4'-phosphopantetheine + CO2 [RHEA:16793]
  (R)-4'-phosphopantothenate + L-cysteine + CTP = N-[(R)-4-phosphopantothenoyl]-L-cysteine + CMP + diphosphate + H(+) [RHEA:19397]
Step 4 of 5: pantetheine-phosphate adenylyltransferase (EC 2.7.7.3). Genes: coaD (BN424_1389, K8EQM6)
  (R)-4'-phosphopantetheine + ATP + H(+) = 3'-dephospho-CoA + diphosphate [RHEA:19801]
Step 5 of 5: dephospho-CoA kinase (EC 2.7.1.24). Genes: coaE (BN424_1144, K8EFL8)
  3'-dephospho-CoA + ATP = ADP + CoA + H(+) [RHEA:18245]

Pathway: coenzyme A biosynthesis (cofactor biosynthesis) in Carnobacterium maltaromaticum LMA28.
